Protein biosynthesis > ribosome biogenesis > rRNA biosynthesis > post-transcriptional rRNA modification
Petunia axillaris, MapMan bin assignment (PLAZA 5.0)

Identifier: 17.1.1.2
Parent bin: Protein biosynthesis > ribosome biogenesis > rRNA biosynthesis
Child terms with annotated genes: Protein biosynthesis > ribosome biogenesis > rRNA biosynthesis > post-transcriptional rRNA modification > methylation (13); Protein biosynthesis > ribosome biogenesis > rRNA biosynthesis > post-transcriptional rRNA modification > pseudouridylation (7)

Protein biosynthesis > ribosome biogenesis > rRNA biosynthesis > post-transcriptional rRNA modification > methylation (13):
Peaxi162Scf00071g02312 Peaxi162Scf00916g00217 Peaxi162Scf00014g01621 Peaxi162Scf00171g00233 Peaxi162Scf00021g00524 Peaxi162Scf00673g00440 Peaxi162Scf00975g00130 Peaxi162Scf00558g00016 Peaxi162Scf00084g01115 Peaxi162Scf00038g00823 Peaxi162Scf00647g00315 Peaxi162Scf03693g00003 Peaxi162Scf00038g00822

Protein biosynthesis > ribosome biogenesis > rRNA biosynthesis > post-transcriptional rRNA modification > pseudouridylation (7):
Peaxi162Scf00003g04832, Peaxi162Scf00007g02845, Peaxi162Scf00036g00225, Peaxi162Scf00076g01048, Peaxi162Scf00145g01311, Peaxi162Scf00485g00032, Peaxi162Scf00624g00036
